Organism: Hymenobacter luteus. Proteins placed by automatic annotation (unreviewed entries).

Member: ribonucleoside-diphosphate reductase (EC 1.17.4.1). Genes: HNQ93_001002 (A0A7W9SYC4)
  a 2'-deoxyribonucleoside 5'-diphosphate + [thioredoxin]-disulfide + H2O = a ribonucleoside 5'-diphosphate + [thioredoxin]-dithiol [RHEA:23252]
Other members. Genes: HNQ93_001001 (A0A7W9SYD0)

Pathway: DNA replication (genetic information processing) in Hymenobacter luteus.
